Hopanoid biosynthesis in Thermanaerosceptrum fracticalcis

Class: Secondary metabolite biosynthesis. Proteins placed by automatic annotation (unreviewed entries).

Other members. Genes: BR63_05530 (A0A7G6E165)
